Organism: Cyanistes caeruleus. Proteins placed by automatic annotation (unreviewed entries).

Other members. Genes: PHKA2 (A0A8C0UJS2), PHKB (A0A8C0VA70), PHKA1 (A0A8C0VCE6)

Pathway: glycogen metabolism (glycan biosynthesis) in Cyanistes caeruleus.
